Propanoyl-CoA degradation in Rubricella aquisinus

Class: Metabolic intermediate metabolism. Proteins placed by automatic annotation (unreviewed entries).

Sub-pathway: succinyl-CoA from propanoyl-CoA
Step 1 of 3: propionyl-CoA carboxylase (EC 6.4.1.3). Genes: FHS89_001053 (A0A840WLM4)
  propanoyl-CoA + hydrogencarbonate + ATP = (S)-methylmalonyl-CoA + ADP + phosphate + H(+) [RHEA:23720]
